Lipoteichoic acid biosynthesis in Paucilactobacillus suebicus DSM 5007 = KCTC 3549

Class: Cell wall biogenesis. Proteins placed by automatic annotation (unreviewed entries).

Member: D-alanine--[D-alanyl-carrier protein] ligase (EC 6.2.1.54). Genes: dltA (FD16_GL002490, A0A0R1W387)
  holo-[D-alanyl-carrier protein] + D-alanine + ATP = D-alanyl-[D-alanyl-carrier protein] + AMP + diphosphate [RHEA:55132]
Other members. Genes: FD16_GL002491 (A0A0R1W436), FD16_GL002493 (A0A0R1W8V7), dltC (FD16_GL002492, A0A0R1WBH8)
